Pathway: Two-component system - Advenella kashmirensis
KEGG pathway aka02020
Organism: Advenella kashmirensis (Prokaryotes > Bacteria > Betaproteobacteria > Advenella)
Derived from the reference map by orthology, which does not show that the pathway is active here.
Class: Environmental Information Processing > Signal transduction

Two-component signal transduction systems enable bacteria to sense, respond, and adapt to changes in their environment or in their intracellular state. Each two-component system consists of a sensor protein-histidine kinase (HK) and a response regulator (RR). In the prototypical two-component pathway, the sensor HK phosphorylates its own conserved His residue in response to a signal(s) in the environment. Subsequently, the phosphoryl group of HK is transferred onto a specific Asp residue on the RR. The activated RR can then effect changes in cellular physiology, often by regulating gene expression. Two-component pathways thus often enable cells to sense and respond to stimuli by inducing changes in transcription.

## Interactions and regulation (reference wiring, genes placed by orthology)
Orthophosphate is linked to TKWG_03670 [phoR] (relation type not given).
TKWG_21930 [cpxR] induces expression of TKWG_09900 [degP].
L-Noradrenaline/L-Adrenaline activates TKWG_08950 [qseC].
TKWG_08950 [qseC] activates TKWG_08955 [qseB] by phosphorylation.
Potassium cation activates TKWG_19630 [kdpD].
TKWG_19630 [kdpD] activates TKWG_19620 [kdpE] by phosphorylation.
TKWG_19620 [kdpE] induces expression of TKWG_19665 [kdpA], TKWG_19645 [kdpB] and TKWG_19640 [kdpC].
TKWG_11570 [glnD] activates TKWG_12185 [glnB].
TKWG_12185 [glnB] activates TKWG_11340 [glnL].
TKWG_11340 [glnL] activates TKWG_11345 [glnG] by phosphorylation.
Nitrogen is linked to TKWG_11340 [glnL] (relation type not given).
L-Noradrenaline/L-Adrenaline is linked to TKWG_08950 [qseC] (relation type not given).
TKWG_17960 [regB] activates TKWG_17965 [regA] by phosphorylation.
TKWG_17965 [regA] induces expression of TKWG_18995 [CYC], TKWG_03230 [UQCRFS1], TKWG_03245 [CYC1], TKWG_13715 [ccoN], TKWG_10675 [ccoO]/TKWG_13710 [ccoO], TKWG_10680 [ccoQ], TKWG_10685 [ccoP], TKWG_08080 [cydA] and TKWG_19175 [cydB]/TKWG_08085 [cydB].

## Genes
TKWG_03670: phosphate regulon sensor protein [K07636; EC 2.7.13.3]
TKWG_08555: phosphate ABC transporter phosphate-binding protein PstS [K02040]
TKWG_08100: transcriptional regulatory protein OmpR [K07659]
ompR (TKWG_09540): osmolarity response regulator [K07659]
TKWG_21930: response regulator in two-component regulatory system with cpxa, regulates genes involved in folding/degrading periplasmic proteins (ompr family) [K07662]
TKWG_09900: serine protease [K04771; EC 3.4.21.107]
TKWG_05910: RND family efflux transporter MFP subunit 1 [K07799]
TKWG_05915: multidrug resistance protein [K07788]
TKWG_05925: AcrB/AcrD/AcrF family protein [K07789]
TKWG_08950: histidine kinase [K07645; EC 2.7.13.3]
TKWG_08955: winged helix family two component transcriptional regulator [K07666]
TKWG_19630: osmosensitive K+ channel histidine kinase kdpD [K07646; EC 2.7.13.3]
TKWG_19620: two component transcriptional regulator [K07667]
TKWG_19665: p-type ATPase, high-affinity potassium transporter, a chain [K01546]
TKWG_19645: potassium-transporting ATPase subunit B [K01547; EC 7.2.2.6]
TKWG_19640: potassium-transporting ATPase subunit C [K01548]
TKWG_00845: hypothetical protein [K07793]
TKWG_05625: hypothetical protein [K07794]
TKWG_24265: inner membrane protein 2 [K07794]
TKWG_24490: hypothetical protein [K07794]
TKWG_10445: hypothetical protein [K07794]
TKWG_24345: hypothetical protein [K07794]
TKWG_07655: TctC [K07795]
TKWG_24270: extra-cytoplasmic solute receptor family protein 181 [K07795]
TKWG_23235: hypothetical protein [K07795]
TKWG_24495: hypothetical protein [K07795]
TKWG_09955: hypothetical protein [K07795]
dnaA (TKWG_00005): chromosomal replication initiation protein [K02313]
TKWG_16505: D-alanyl-D-alanine dipeptidase [K08641; EC 3.4.13.22]
TKWG_09260: citrate lyase [K01644; EC 4.1.3.34]
TKWG_23195: citrate (pro-3S)-lyase [K01644; EC 4.1.3.34]
narZ (TKWG_00385): nitrate reductase Z subunit alpha [K00370; EC 1.7.5.1, 1.7.99.-]
narH (TKWG_00405): nitrate reductase A subunit beta [K00371; EC 1.7.5.1, 1.7.99.-]
TKWG_00415: nitrate reductase gamma chain [K00374; EC 1.7.5.1, 1.7.99.-]
TKWG_00410: nitrate reductase subunit delta [K00373]
TKWG_02760: succinate dehydrogenase, cytochrome b subunit [K00247]
TKWG_15800: LuxR family transcriptional regulator [K07782]
ampC (TKWG_08750): beta-lactamase/D-alanine carboxypeptidase [K01467; EC 3.5.2.6]
TKWG_11670: fatty acid desaturase [K10255; EC 1.14.19.23, 1.14.19.45]
TKWG_07330: lipoprotein [K27078]
TKWG_07315: protein U [K27078]
TKWG_07310: P pilus assembly protein chaperone PapD-like protein [K07346]
TKWG_07910: fimbrial biogenesis outer membrane usher protein [K07347]
TKWG_14710: SAF domain protein [K02279]
TKWG_14700: type II secretion system protein [K12510]
TKWG_14695: hypothetical protein [K12511]
TKWG_11570: PII uridylyl-transferase [K00990; EC 2.7.7.59]
TKWG_12185: nitrogen regulatory protein [K04751]
TKWG_11340: nitrogen regulation protein NR(II) [K07708; EC 2.7.13.3]
TKWG_11345: nitrogen regulation protein NR(I) [K07712]
TKWG_04650: two-component system response regulator [K13599]
TKWG_02155: acetyl-CoA acetyltransferase [K00626; EC 2.3.1.9]
TKWG_10030: acetyl-CoA acetyltransferase [K00626; EC 2.3.1.9]
TKWG_13005: acetyl-CoA acetyltransferase [K00626; EC 2.3.1.9]
TKWG_12160: beta-ketothiolase [K00626; EC 2.3.1.9]
TKWG_17440: acetyl-CoA acetyltransferase [K00626; EC 2.3.1.9]
TKWG_00445: sodium:dicarboxylate symporter [K11103]
TKWG_02335: RNA polymerase sigma-54 factor [K03092]
TKWG_02340: RNA polymerase factor sigma-54 [K03092]
TKWG_01025: TRAP dicarboxylate transporter subunit DctP [K11688]
TKWG_01020: TRAP-type C4-dicarboxylate transporter small permease [K11689]
TKWG_01015: C4-dicarboxylate transporter [K11690]
TKWG_23575: hypothetical protein [K11690]
TKWG_18355: putative inner membrane protein [K11690]
TKWG_17405: glutamate and aspartate ABC transporter ATP-binding protein [K10004; EC 7.4.2.1]
TKWG_17535: ABC transporter [K10004; EC 7.4.2.1]
TKWG_17540: polar amino acid ABC transporter permease [K10002]
TKWG_17400: polar amino acid ABC transporter, inner membrane subunit [K10002]
TKWG_17545: polar amino acid ABC transporter inner membrane subunit [K10003]
TKWG_17395: glutamate/aspartate transport system permease [K10003]
TKWG_17555: family 3 extracellular solute-binding protein [K10001]
TKWG_17390: amino acid ABC transporter substrate-binding protein [K10001]
TKWG_04520: cyclic nucleotide-binding regulatory protein [K10914]
TKWG_17960: integral membrane sensor signal transduction histidine kinase [K15011; EC 2.7.13.3]
TKWG_17965: two component Fis family transcriptional regulator [K15012]
TKWG_03230: ubiquinol-cytochrome C reductase iron-sulfur subunit [K00411; EC 7.1.1.8]
TKWG_03245: cytochrome C1 precursor [K00413]
TKWG_18995: cytochrome C [K08738]
TKWG_13715: cytochrome-c oxidase [K00404; EC 7.1.1.9]
TKWG_10675: cbb3-type cytochrome c oxidase subunit II [K00405]
TKWG_13710: cytochrome C oxidase, mono-heme subunit [K00405]
TKWG_10680: hypothetical protein [K00407]
TKWG_10685: cytochrome C oxidase subunit [K00406]
TKWG_08080: cytochrome ubiquinol oxidase family protein [K00425; EC 7.1.1.7]
TKWG_19175: putative cytochrome oxidase subunit II [K00426; EC 7.1.1.7]
TKWG_08085: cytochrome oxidase [K00426; EC 7.1.1.7]
TKWG_23415: outer membrane protein involved in polysaccharide [K01991]
TKWG_11000: Low molecular weight protein tyrosine phosphatase [K25307; EC 3.1.3.48]
TKWG_23400: UDP-N-acetylglucosamine 2-epimerase [K01791; EC 5.1.3.14]
wecC (TKWG_23395): UDP-N-acetyl-D-mannosamine dehydrogenase [K02472; EC 1.1.1.336]
TKWG_12310: ECF subfamily RNA polymerase sigma-24 factor [K23514]
TKWG_12305: FecR [K07165]
